Organism: Pseudomonas jessenii. Proteins placed by automatic annotation (unreviewed entries).

Member: D-glycero-beta-D-manno-heptose 1-phosphate adenylyltransferase (EC 2.7.7.70); D-glycero-beta-D-manno-heptose-7-phosphate kinase (EC 2.7.1.167). Genes: hldE (SAMN04490187_1419, A0A231G6K4)
  D-glycero-beta-D-manno-heptose 1-phosphate + ATP + H(+) = ADP-D-glycero-beta-D-manno-heptose + diphosphate [RHEA:27465]
  D-glycero-beta-D-manno-heptose 7-phosphate + ATP = D-glycero-beta-D-manno-heptose 1,7-bisphosphate + ADP + H(+) [RHEA:27473]
Member: D-glycero-beta-D-manno-heptose-7-phosphate kinase (EC 2.7.1.167); D-glycero-beta-D-manno-heptose 1-phosphate adenylyltransferase (EC 2.7.7.70). Genes: hldE (FHG55_01160, A0A5C4L640)
  D-glycero-beta-D-manno-heptose 7-phosphate + ATP = D-glycero-beta-D-manno-heptose 1,7-bisphosphate + ADP + H(+) [RHEA:27473]
  D-glycero-beta-D-manno-heptose 1-phosphate + ATP + H(+) = ADP-D-glycero-beta-D-manno-heptose + diphosphate [RHEA:27465]
Member: lipid IVA 3-deoxy-D-manno-octulosonic acid transferase (EC 2.4.99.12). Genes: SAMN04490187_1426 (A0A231G6W0), FHG55_01130 (A0A5C4L4W3)
  lipid IVA (E. coli) + CMP-3-deoxy-beta-D-manno-octulosonate = alpha-Kdo-(2->6)-lipid IVA (E. coli) + CMP + H(+) [RHEA:28066]
Other members. Genes: SAMN04490187_1405 (A0A231G6H2), rfaP (FHG55_01250, A0A5C4L4C8)

Pathway: LPS core biosynthesis (bacterial outer membrane biogenesis) in Pseudomonas jessenii.
